Pathway: Glycerophospholipid metabolism - Astyanax mexicanus (Mexican tetra)
KEGG pathway amex00564
Organism: Astyanax mexicanus (Mexican tetra) (Eukaryotes > Animals > Fishes > Characiformes)
Genes are placed on KEGG's reference pathway by orthology. The organism may not use every step.
Class: Metabolism > Lipid metabolism

## Phosphatidylcholine (PC) biosynthesis, choline => PC (module M00090, complete in this genome)
1) Choline => Choline phosphate. ATP + Choline <=> ADP + Choline phosphate (R01021, EC 2.7.1.32). Catalysed by choline/ethanolamine kinase: chkb (103026027), chka (103034834).
2) Choline phosphate => CDP-choline. CTP + Choline phosphate <=> Diphosphate + CDP-choline (R01890, EC 2.7.7.15). Catalysed by choline-phosphate cytidylyltransferase: pcyt1bb (103029238), pcyt1ab (103031553), pcyt1aa (103040438), pcyt1ba (103043836).
3) CDP-choline => Phosphatidylcholine. CDP-choline + 1,2-Diacyl-sn-glycerol <=> CMP + Phosphatidylcholine (R01321, EC 2.7.8.2). Catalysed by diacylglycerol cholinephosphotransferase: chpt1 (103031285); choline/ethanolamine phosphotransferase: cept1b (103025726), cept1a (103046724).

## Phosphatidylcholine (PC) biosynthesis, PE => PC (module M00091, complete in this genome)
1) Phosphatidylethanolamine => Phosphatidyl-N-methylethanolamine. S-Adenosyl-L-methionine + Phosphatidylethanolamine <=> S-Adenosyl-L-homocysteine + Phosphatidyl-N-methylethanolamine (R02056, EC 2.1.1.17). Catalysed by phosphatidylethanolamine/phosphatidyl-N-methylethanolamine N-methyltransferase: pemt (103037752).
2) Phosphatidyl-N-methylethanolamine => Phosphatidyl-N-dimethylethanolamine. S-Adenosyl-L-methionine + Phosphatidyl-N-methylethanolamine <=> S-Adenosyl-L-homocysteine + Phosphatidyl-N-dimethylethanolamine (R03424, EC 2.1.1.71). Catalysed by phosphatidylethanolamine/phosphatidyl-N-methylethanolamine N-methyltransferase: pemt.
3) Phosphatidyl-N-dimethylethanolamine => Phosphatidylcholine. S-Adenosyl-L-methionine + Phosphatidyl-N-dimethylethanolamine <=> S-Adenosyl-L-homocysteine + Phosphatidylcholine (R01320, EC 2.1.1.71). Catalysed by phosphatidylethanolamine/phosphatidyl-N-methylethanolamine N-methyltransferase: pemt.

## Phosphatidylethanolamine (PE) biosynthesis, ethanolamine => PE (module M00092, complete in this genome)
1) Ethanolamine => Ethanolamine phosphate. ATP + Ethanolamine <=> ADP + Ethanolamine phosphate (R01468, EC 2.7.1.82). Catalysed by ethanolamine kinase: etnk1 (103032767), zgc:113516 (103040620), etnk2 (103041362); choline/ethanolamine kinase: chkb, chka.
2) Ethanolamine phosphate => CDP-ethanolamine. CTP + Ethanolamine phosphate <=> Diphosphate + CDP-ethanolamine (R02038, EC 2.7.7.14). Catalysed by ethanolamine-phosphate cytidylyltransferase: pcyt2 (103026757), 103030423.
3) CDP-ethanolamine => Phosphatidylethanolamine. CDP-ethanolamine + 1,2-Diacyl-sn-glycerol <=> CMP + Phosphatidylethanolamine (R02057, EC 2.7.8.1). Catalysed by ethanolaminephosphotransferase: selenoi (103036949); choline/ethanolamine phosphotransferase: cept1b, cept1a.

## Phosphatidylethanolamine (PE) biosynthesis, PA => PS => PE (module M00093, partly present)
1) Phosphatidate => CDP-diacylglycerol. CTP + Phosphatidate <=> Diphosphate + CDP-diacylglycerol (R01799, EC 2.7.7.41). Catalysed by phosphatidate cytidylyltransferase: cds1 (103029818), cds2 (103035110).
2) CDP-diacylglycerol => Phosphatidylserine. Reaction R01800. No gene is listed for this step.
3) Phosphatidylserine => Phosphatidylethanolamine. Phosphatidylserine <=> Phosphatidylethanolamine + CO2 (R02055, EC 4.1.1.65). Catalysed by phosphatidylserine decarboxylase: pisd (103026435).

## Further reactions
- Choline => Acetylcholine. Acetyl-CoA + Choline <=> CoA + Acetylcholine (R01023, EC 2.3.1.6). Catalysed by choline O-acetyltransferase: 103043285, chata (103044316).
- Acetylcholine => Choline. Acetylcholine + H2O <=> Choline + Acetate (R01026, EC 3.1.1.7). Catalysed by acetylcholinesterase: si:dkey-30c15.17 (103030643), ache (103043295).
- Choline phosphate => Choline. Choline phosphate + H2O <=> Choline + Orthophosphate (R06871, EC 3.1.3.75). Catalysed by phosphoethanolamine/phosphocholine phosphatase: phospho1 (103030183), 103036134.
- Phosphatidylcholine => Phosphatidate. Phosphatidylcholine + H2O <=> Phosphatidate + Choline (R01310, EC 3.1.4.4). Catalysed by phospholipase D1/2: pld1b (103024150), si:ch211-168k14.2 (103024848), pld2 (103031247), pld1a (103043609); phospholipase D3/4: 103040963, pld3 (103043632).
- Phosphatidate => 1,2-Diacyl-sn-glycerol. Phosphatidate + H2O <=> 1,2-Diacyl-sn-glycerol + Orthophosphate (R02239, EC 3.1.3.4). Catalysed by phospholipid phosphatase: plpp1a (103023073), plpp2b (103028797), plpp3 (103028939), plpp2a (103033776), plpp1b (103035969), ppap2d (103040928), 103047026; phosphatidate phosphatase LPIN: lpin1a (103029457), lpin2 (103030941), lpin1b (103043587), lpin2 (103044570), zgc:123305 (103045975); diacylglycerol diphosphate phosphatase / phosphatidate phosphatase: ddhd2 (103023096), plpp4 (103024409), plpp5 (125780412).
- 1,2-Diacyl-sn-glycerol => Phosphatidate. ATP + 1,2-Diacyl-sn-glycerol <=> ADP + Phosphatidate (R02240, EC 2.7.1.107). Catalysed by diacylglycerol kinase (ATP): dgkq (103022545), dgkh (103025490), si:dkey-172j4.3 (103028971), dgkza (103029794), dgkaa (103035673), dgkzb (103036104), dgki (103043628), dgke (103043658), dgkg (103046181), dgkd (103047536), dgkab (103047572).
- Phosphatidylcholine => 1-Acyl-sn-glycero-3-phosphocholine. Phosphatidylcholine + H2O <=> 1-Acyl-sn-glycero-3-phosphocholine + Fatty acid (R01315, EC 3.1.1.4). Catalysed by secretory phospholipase A2: proca1 (103023370), 103024514, pla2g1b (103028136), 103028503, pla2g12a (103033792), 103036138, pla2g10 (103040974), pla2g12b (107197129); phospholipase B1, membrane-associated: 103028594, si:dkey-177p2.18 (111189852), 111191226; cytosolic phospholipase A2: pla2g4f.1 (103030644), pla2g4ab (103034242), pla2g4aa (103034573); calcium-independent phospholipase A2: pla2g6 (103024703); HRAS-like suppressor 3: 103037815, 103047652.
- 1-Acyl-sn-glycero-3-phosphocholine => Phosphatidylcholine. Acyl-CoA + 1-Acyl-sn-glycero-3-phosphocholine <=> CoA + Phosphatidylcholine (R01318, EC 2.3.1.23). Catalysed by lysophosphatidylcholine acyltransferase / lyso-PAF acetyltransferase: lpcat1 (103025479), 103025629, lpcat2 (125787255); lysophospholipid acyltransferase: lpcat4 (103030572); lysophospholipid acyltransferase 5: lpcat3 (103027610).
- Phosphatidylcholine => 2-Acyl-sn-glycero-3-phosphocholine. Phosphatidylcholine + H2O <=> 2-Acyl-sn-glycero-3-phosphocholine + Fatty acid (R01316, EC 3.1.1.32). Catalysed by HRAS-like suppressor 3: 103037815, 103047652.
- Phosphatidylcholine => 1-Acyl-sn-glycero-3-phosphocholine. Phosphatidylcholine + Sterol <=> 1-Acyl-sn-glycero-3-phosphocholine + Steryl ester (R02114, EC 2.3.1.43). Catalysed by lecithin-cholesterol acyltransferase: lcat (103041308).
- 1-Acyl-sn-glycero-3-phosphocholine => sn-Glycero-3-phosphocholine. 1-Acyl-sn-glycero-3-phosphocholine + H2O <=> sn-Glycero-3-phosphocholine + Fatty acid (R02746, EC 3.1.1.5). Catalysed by lysophospholipase I: lypla1 (103021974); lysophospholipase III: pla2g15 (103043677); phospholipase B1, membrane-associated: 103028594, si:dkey-177p2.18, 111191226; lysophospholipid hydrolase: pnpla6 (103024051), pnpla7a (103030358), pnpla7b (103040657).
- sn-Glycero-3-phosphocholine => sn-Glycerol 3-phosphate + Choline. sn-Glycero-3-phosphocholine + H2O <=> Choline + sn-Glycerol 3-phosphate (R01030, EC 3.1.4.2). Catalysed by glycerophosphocholine phosphodiesterase GPCPD1: gpcpd1 (103023293); glycerophosphocholine phosphodiesterase: gdpd5b (103039705).
- sn-Glycerol 3-phosphate <=> Glycerone phosphate. sn-Glycerol 3-phosphate + NAD+ <=> Glycerone phosphate + NADH + H+ (R00842, EC 1.1.1.8). Catalysed by glycerol-3-phosphate dehydrogenase (NAD+): gpd1b (103021315), gpd1a (103032945), gpd1l (103034694), gpd1c (125794074).
- Glycerone phosphate => Acylglycerone phosphate. Acyl-CoA + Glycerone phosphate <=> CoA + Acylglycerone phosphate (R01013, EC 2.3.1.42). Catalysed by glyceronephosphate O-acyltransferase: gnpat (103026328), gnpat2 (103043282).
- 1-Acyl-sn-glycerol 3-phosphate => Phosphatidate. Phosphatidate + CoA <=> 1-Acyl-sn-glycerol 3-phosphate + Acyl-CoA (R02241, EC 2.3.1.51). Catalysed by lysophosphatidate acyltransferase: agpat2 (111193896); lysocardiolipin and lysophospholipid acyltransferase: lclat1 (103046270); lysophospholipid acyltransferase 1/2: mboat1 (103037745), mboat2b (103039741), mboat2a (103046785); lysophosphatidic acid acyltransferase / lysophosphatidylinositol acyltransferase: agpat4 (103047092), agpat3 (103047807); lysophosphatidiate acyltransferase: agpat5 (103034858).
- sn-Glycerol 3-phosphate <=> Glycerone phosphate. sn-Glycerol 3-phosphate + FAD <=> Glycerone phosphate + FADH2 (R00848, EC 1.1.5.3). Catalysed by glycerol-3-phosphate dehydrogenase: gpd2 (103029081).
- sn-Glycerol 3-phosphate => 1-Acyl-sn-glycerol 3-phosphate. sn-Glycerol 3-phosphate + Acyl-CoA <=> 1-Acyl-sn-glycerol 3-phosphate + CoA (R00851, EC 2.3.1.15). Catalysed by glycerol-3-phosphate O-acyltransferase 1/2: gpam (103045000); glycerol-3-phosphate O-acyltransferase 3/4: gpat3 (103026777), gpat4 (103029034), gpat4 (103029209), agpat9l (103045911).
- CDP-glycerol => sn-Glycerol 3-phosphate. CDP-glycerol + H2O <=> CMP + sn-Glycerol 3-phosphate (R00855, EC 3.6.1.16). Catalysed by manganese-dependent ADP-ribose/CDP-alcohol diphosphatase: 103043761, adprm (103044468).
- Phosphatidylcholine => Phosphatidylserine. Phosphatidylcholine + L-Serine <=> Phosphatidylserine + Choline (R07377). Catalysed by phosphatidylserine synthase 1: ptdss1b (103027190), ptdss1a (103036534).
- Phosphatidylserine => 2-Acyl-sn-glycero-3-phosphoserine. Phosphatidylserine + H2O <=> 2-Acyl-sn-glycero-3-phosphoserine + Fatty acid (R04034, EC 3.1.1.111, 3.1.1.32). Catalysed by phosphatidylserine sn-1 acylhydrolase: 103024914, pla1a (103031962); HRAS-like suppressor 3: 103037815, 103047652.
- 2-Acyl-sn-glycero-3-phosphocholine => sn-Glycero-3-phosphocholine. 2-Acyl-sn-glycero-3-phosphocholine + H2O <=> sn-Glycero-3-phosphocholine + Fatty acid (R02747, EC 3.1.1.5). Catalysed by lysophospholipase II: lypla2 (103045729); phospholipase B1, membrane-associated: 103028594, si:dkey-177p2.18, 111191226; lysophospholipid hydrolase: pnpla6, pnpla7a, pnpla7b.
- Phosphatidylethanolamine => Phosphatidate. Phosphatidylethanolamine + H2O <=> Ethanolamine + Phosphatidate (R02051, EC 3.1.4.4). Catalysed by phospholipase D1/2: pld1b, si:ch211-168k14.2, pld2, pld1a; phospholipase D3/4: 103040963, pld3.
- Phosphatidylethanolamine => Ethanolamine phosphate + 1,2-Diacyl-sn-glycerol. Phosphatidylethanolamine + H2O <=> 1,2-Diacyl-sn-glycerol + Ethanolamine phosphate (R02052, EC 3.1.4.62). Catalysed by sphingomyelin synthase / ceramide phosphoethanolamine synthase / phosphatidylethanolamine phospholipase C: sgms1b (103022236), sgms2a (103032666), sgms1a (103044873), sgms2b (103044881); ceramide phosphoethanolamine synthase / phosphatidylethanolamine phospholipase C: samd8a (103037475), 103041834.
- Ethanolamine phosphate => Acetaldehyde. Ethanolamine phosphate + H2O <=> Acetaldehyde + Ammonia + Orthophosphate (R00748, EC 4.2.3.2). Catalysed by ethanolamine-phosphate phospho-lyase: etnppl (103024688).
- Ethanolamine phosphate => N-Methylethanolamine phosphate. S-Adenosyl-L-methionine + Ethanolamine phosphate <=> S-Adenosyl-L-homocysteine + N-Methylethanolamine phosphate (R02037, EC 2.1.1.103). Catalysed by phosphoethanolamine N-methyltransferase: pmt (103035546).
- N-Methylethanolamine phosphate => Phosphodimethylethanolamine. S-Adenosyl-L-methionine + N-Methylethanolamine phosphate <=> S-Adenosyl-L-homocysteine + Phosphodimethylethanolamine (R06868, EC 2.1.1.103). Catalysed by phosphoethanolamine N-methyltransferase: pmt.
- Phosphodimethylethanolamine => Choline phosphate. S-Adenosyl-L-methionine + Phosphodimethylethanolamine <=> S-Adenosyl-L-homocysteine + Choline phosphate (R06869, EC 2.1.1.103). Catalysed by phosphoethanolamine N-methyltransferase: pmt.
- Ethanolamine phosphate => Ethanolamine. Ethanolamine phosphate + H2O <=> Ethanolamine + Orthophosphate (R06870, EC 3.1.3.75). Catalysed by phosphoethanolamine/phosphocholine phosphatase: phospho1, 103036134.
- Phosphatidylethanolamine => 1-Acyl-sn-glycero-3-phosphoethanolamine. Phosphatidylethanolamine + H2O <=> 1-Acyl-sn-glycero-3-phosphoethanolamine + Fatty acid (R02053, EC 3.1.1.4). Catalysed by secretory phospholipase A2: proca1, 103024514, pla2g1b, 103028503, pla2g12a, 103036138, pla2g10, pla2g12b; phospholipase B1, membrane-associated: 103028594, si:dkey-177p2.18, 111191226; cytosolic phospholipase A2: pla2g4f.1, pla2g4ab, pla2g4aa; calcium-independent phospholipase A2: pla2g6; HRAS-like suppressor 3: 103037815, 103047652.
- 1-Acyl-sn-glycero-3-phosphoethanolamine => sn-Glycero-3-phosphoethanolamine. 1-Acyl-sn-glycero-3-phosphoethanolamine + H2O <=> Fatty acid + sn-Glycero-3-phosphoethanolamine (R03416, EC 3.1.1.5). Catalysed by lysophospholipase I: lypla1; phospholipase B1, membrane-associated: 103028594, si:dkey-177p2.18, 111191226; lysophospholipid hydrolase: pnpla6, pnpla7a, pnpla7b.
- sn-Glycero-3-phosphoethanolamine => Ethanolamine + sn-Glycerol 3-phosphate. sn-Glycero-3-phosphoethanolamine + H2O <=> Ethanolamine + sn-Glycerol 3-phosphate (R01470, EC 3.1.4.2). Catalysed by glycerophosphocholine phosphodiesterase GPCPD1: gpcpd1; glycerophosphocholine phosphodiesterase: gdpd5b.
- 1-Acyl-sn-glycero-3-phosphoethanolamine => Phosphatidylethanolamine. Phosphatidylethanolamine + CoA <=> 1-Acyl-sn-glycero-3-phosphoethanolamine + Acyl-CoA (R04480, EC 2.3.1.23). Catalysed by lysophospholipid acyltransferase: lpcat4; lysophospholipid acyltransferase 5: lpcat3; lysophospholipid acyltransferase 1/2: mboat1, mboat2b, mboat2a.
- Phosphatidylethanolamine => 2-Acyl-sn-glycero-3-phosphoethanolamine. Phosphatidylethanolamine + H2O <=> 2-Acyl-sn-glycero-3-phosphoethanolamine + Fatty acid (R02054, EC 3.1.1.32). Catalysed by HRAS-like suppressor 3: 103037815, 103047652.
- 2-Acyl-sn-glycero-3-phosphoethanolamine => sn-Glycero-3-phosphoethanolamine. 2-Acyl-sn-glycero-3-phosphoethanolamine + H2O <=> Fatty acid + sn-Glycero-3-phosphoethanolamine (R03417, EC 3.1.1.5). Catalysed by lysophospholipase II: lypla2; phospholipase B1, membrane-associated: 103028594, si:dkey-177p2.18, 111191226; lysophospholipid hydrolase: pnpla6, pnpla7a, pnpla7b.
- Phosphatidylethanolamine => Phosphatidylserine. Phosphatidylethanolamine + L-Serine <=> Phosphatidylserine + Ethanolamine (R07376, EC 2.7.8.29). Catalysed by phosphatidylserine synthase 2: ptdss2 (103034186).
- CDP-diacylglycerol => Phosphatidylglycerophosphate. CDP-diacylglycerol + sn-Glycerol 3-phosphate <=> CMP + Phosphatidylglycerophosphate (R01801, EC 2.7.8.5). Catalysed by CDP-diacylglycerol---glycerol-3-phosphate 3-phosphatidyltransferase: 103046731.
- CDP-diacylglycerol + Phosphatidylglycerol => Cardiolipin. Phosphatidylglycerol + CDP-diacylglycerol <=> Cardiolipin + CMP (R02030, EC 2.7.8.41). Catalysed by cardiolipin synthase (CMP-forming): crls1 (103021532).
- Monolysocardiolipin => Cardiolipin. Acyl-CoA + Monolysocardiolipin <=> CoA + Cardiolipin (R09037, EC 2.3.1.-). Catalysed by monolysocardiolipin acyltransferase: tafazzin (103032805); lysocardiolipin and lysophospholipid acyltransferase: lclat1.
- CDP-diacylglycerol => 1-Phosphatidyl-D-myo-inositol. CDP-diacylglycerol + myo-Inositol <=> CMP + 1-Phosphatidyl-D-myo-inositol (R01802, EC 2.7.8.11). Catalysed by CDP-diacylglycerol--inositol 3-phosphatidyltransferase: cdipt (103029119).
- 1-Acylglycerophosphoinositol => 1-Phosphatidyl-D-myo-inositol. Acyl-CoA + 1-Acylglycerophosphoinositol <=> CoA + 1-Phosphatidyl-D-myo-inositol (R09034, EC 2.3.1.-). Catalysed by lysocardiolipin and lysophospholipid acyltransferase: lclat1; lysophospholipid acyltransferase 7: mboat7 (103043354); lysophosphatidic acid acyltransferase / lysophosphatidylinositol acyltransferase: agpat4, agpat3.
- 1-Acyl-sn-glycero-3-phosphoserine => Phosphatidylserine. Acyl-CoA + 1-Acyl-sn-glycero-3-phosphoserine <=> CoA + Phosphatidylserine (R09035, EC 2.3.1.-). Catalysed by lysophospholipid acyltransferase: lpcat4; lysophospholipid acyltransferase 5: lpcat3; lysophospholipid acyltransferase 1/2: mboat1, mboat2b, mboat2a.
- 1-Acyl-sn-glycero-3-phosphoglycerol => Phosphatidylglycerol. Acyl-CoA + 1-Acyl-sn-glycero-3-phosphoglycerol <=> CoA + Phosphatidylglycerol (R09036, EC 2.3.1.-). Catalysed by lysophosphatidylcholine acyltransferase / lyso-PAF acetyltransferase: lpcat1, 103025629, lpcat2; lysophospholipid acyltransferase: lpcat4; lysocardiolipin and lysophospholipid acyltransferase: lclat1; lysophosphatidylglycerol acyltransferase 1: lpgat1 (103023845).

## Modules complete in this genome
- Phosphatidylcholine (PC) biosynthesis, choline => PC (M00090)
- Phosphatidylcholine (PC) biosynthesis, PE => PC (M00091)
- Phosphatidylethanolamine (PE) biosynthesis, ethanolamine => PE (M00092)
